7-cyano-7-deazaguanine biosynthesis in Ferroglobus placidus DSM 10642

Class: Purine metabolism. Proteins placed by automatic annotation (unreviewed entries).

Member: 7-carboxy-7-deazaguanine synthase (EC 4.3.99.3). Genes: queE (Ferp_1441, D3RYM9)
  6-carboxy-5,6,7,8-tetrahydropterin + H(+) = 7-carboxy-7-carbaguanine + NH4(+) [RHEA:27974]
Member: 7-cyano-7-deazaguanine synthase (EC 6.3.4.20). Genes: queC (Ferp_1442, D3RYN0)
  7-carboxy-7-carbaguanine + NH4(+) + 2 ATP = 7-cyano-7-carbaguanine + 2 AMP + 2 diphosphate + 2 H(+) [RHEA:27982]
